One subsystem of EMBL GEMs Williamsia muralis NBRC 105860, a genome-scale metabolic model of Williamsia muralis NBRC 105860: 6 reactions and 4 genes.
The model file names no subsystems; reactions are grouped by the subsystem or pathway that their identifiers have in BiGG, VMH, KEGG or MetaCyc, so a group may be only a fragment of its pathway.

reaction | equation | compartment | EC | gene rule | PMID
Dihydroxy acid dehydratase  2 3 dihydroxy 3 methylpentanoate | (R)-2,3-Dihydroxy-3-methylpentanoate -> H2O + R 2 Oxo 3 methylpentanoate | cytosol | - | - | -
Isoleucine dehydrogenase | H2O + L-Isoleucine + Nicotinamide adenine dinucleotide <-> H+ + Nicotinamide adenine dinucleotide - reduced + Ammonium + R 2 Oxo 3 methylpentanoate | cytosol | 1.4.1.20, 1.4.1.9 | WP_062795627.1 | -
Ornithine transaminase | 2-Oxoglutarate + L Ornithine -> L-Glutamate + L-Glutamate 5-semialdehyde | cytosol | 2.6.1.13 | WP_084248430.1 | -
Tryptophanase  L cysteine | L-Cysteine + H2O -> H+ + Hydrogen sulfide + Ammonium + Pyruvate | cytosol | 4.4.1.1, 4.4.1.28, 4.4.1.8 | WP_062800508.1 | -
L methionine R oxide reductase  trdrd | Reduced thioredoxin + L methionine R oxide -> H2O + L-Methionine + Oxidized thioredoxin | cytosol | - | WP_023958441.1 | -
L methionine R oxide  H2O2 | Hydrogen peroxide + L-Methionine -> H2O + L methionine R oxide | cytosol | - | WP_023958441.1 | -

Subsystem: Amino acids and related molecules